Pathway: Lysine degradation - Moniliophthora roreri
KEGG pathway mrr00310
Organism: Moniliophthora roreri (Eukaryotes > Fungi > Basidiomycetes > Agaricomycetes)
Projected from a reference pathway through KEGG orthologs, so not all of it need apply to this organism.
Class: Metabolism > Amino acid metabolism

Lysine degradation, lysine => saccharopine => acetoacetyl-CoA (module M00032, partly present):
1) L-Lysine => N6-(L-1,3-Dicarboxypropyl)-L-lysine. N6-(L-1,3-Dicarboxypropyl)-L-lysine + NADP+ + H2O <=> L-Lysine + 2-Oxoglutarate + NADPH + H+ (R00716, EC 1.5.1.8). Catalysed by alpha-aminoadipic semialdehyde synthase: Moror_7544.
2) N6-(L-1,3-Dicarboxypropyl)-L-lysine <=> L-2-Aminoadipate 6-semialdehyde. N6-(L-1,3-Dicarboxypropyl)-L-lysine + NAD+ + H2O <=> L-Glutamate + L-2-Aminoadipate 6-semialdehyde + NADH + H+ (R02313, EC 1.5.1.9). Catalysed by alpha-aminoadipic semialdehyde synthase: Moror_7544.
3) L-2-Aminoadipate 6-semialdehyde => L-2-Aminoadipate. L-2-Aminoadipate 6-semialdehyde + NAD+ + H2O <=> L-2-Aminoadipate + NADH + H+ (R03102, EC 1.2.1.31). Catalysed by aldehyde dehydrogenase family 7 member A1: Moror_10706. Alternatively: L-2-Aminoadipate 6-semialdehyde + NADP+ + H2O <=> L-2-Aminoadipate + NADPH + H+ (R03103, EC 1.2.1.31). Catalysed by aldehyde dehydrogenase family 7 member A1: Moror_10706.
4) L-2-Aminoadipate <=> 2-Oxoadipate. Reaction R01939. No gene is listed for this step.
5) 2-Oxoadipate + Enzyme N6-(lipoyl)lysine => [Dihydrolipoyllysine-residue succinyltransferase] S-glutaryldihydrolipoyllysine. 2-Oxoadipate + Enzyme N6-(lipoyl)lysine <=> [Dihydrolipoyllysine-residue succinyltransferase] S-glutaryldihydrolipoyllysine + CO2 (R01940, EC 1.2.4.-). Catalysed by 2-oxoadipate dehydrogenase E1 component: Moror_10402. Alternatively: 2-Oxoadipate + Thiamin diphosphate <=> 4-Carboxy-1-hydroxybutyryl-ThPP + CO2 (R13166, EC 1.2.4.-). Catalysed by 2-oxoadipate dehydrogenase E1 component: Moror_10402. Then: 4-Carboxy-1-hydroxybutyryl-ThPP + Enzyme N6-(lipoyl)lysine <=> [Dihydrolipoyllysine-residue succinyltransferase] S-glutaryldihydrolipoyllysine + Thiamin diphosphate (R13167, EC 1.2.4.-). Catalysed by 2-oxoadipate dehydrogenase E1 component: Moror_10402.
6) [Dihydrolipoyllysine-residue succinyltransferase] S-glutaryldihydrolipoyllysine => Glutaryl-CoA. Glutaryl-CoA + Enzyme N6-(dihydrolipoyl)lysine <=> CoA + [Dihydrolipoyllysine-residue succinyltransferase] S-glutaryldihydrolipoyllysine (R02571, EC 2.3.1.61). Catalysed by 2-oxoglutarate dehydrogenase E2 component (dihydrolipoamide succinyltransferase): Moror_4979.
Alternative to steps 5-6: 2-Oxoadipate => Glutaryl-CoA. 2-Oxoadipate + CoA + NAD+ <=> Glutaryl-CoA + CO2 + NADH + H+ (R01933, EC 1.2.1.-). Catalysed by dihydrolipoyl dehydrogenase: Moror_5051; 2-oxoglutarate dehydrogenase E2 component (dihydrolipoamide succinyltransferase): Moror_4979; 2-oxoadipate dehydrogenase E1 component: Moror_10402.
7) New starting compound: Enzyme N6-(dihydrolipoyl)lysine => Enzyme N6-(lipoyl)lysine. Enzyme N6-(dihydrolipoyl)lysine + NAD+ <=> Enzyme N6-(lipoyl)lysine + NADH + H+ (R07618, EC 1.8.1.4). Catalysed by dihydrolipoyl dehydrogenase: Moror_5051.
8) From the product of step 6: Glutaryl-CoA => Crotonoyl-CoA. Glutaryl-CoA + Electron-transferring flavoprotein <=> Crotonoyl-CoA + Reduced electron-transferring flavoprotein + CO2 (R02488, EC 1.3.8.6). Catalysed by glutaryl-CoA dehydrogenase: Moror_17768.
9) Crotonoyl-CoA => (S)-3-Hydroxybutanoyl-CoA. (S)-3-Hydroxybutanoyl-CoA <=> Crotonoyl-CoA + H2O (R03026, EC 4.2.1.17). Catalysed by enoyl-CoA hydratase: Moror_16326.
10) (S)-3-Hydroxybutanoyl-CoA <=> Acetoacetyl-CoA. Reaction R01975. No gene is listed for this step.

Further reactions:
5-Oxopentanoate <=> Glutarate. 5-Oxopentanoate + NAD+ + H2O <=> Glutarate + NADH + H+ (R02401, EC 1.2.1.20). Catalysed by succinate-semialdehyde dehydrogenase / glutarate-semialdehyde dehydrogenase: Moror_8370.
Acetoacetyl-CoA => Acetyl-CoA. 2 Acetyl-CoA <=> CoA + Acetoacetyl-CoA (R00238, EC 2.3.1.9). Catalysed by acetyl-CoA C-acetyltransferase: Moror_17506.
L-Lysine => N6-(L-1,3-Dicarboxypropyl)-L-lysine. N6-(L-1,3-Dicarboxypropyl)-L-lysine + NAD+ + H2O <=> L-Lysine + 2-Oxoglutarate + NADH + H+ (R00715, EC 1.5.1.7). Catalysed by saccharopine dehydrogenase (NAD+, L-lysine forming): Moror_145.
N6-(L-1,3-Dicarboxypropyl)-L-lysine <=> L-2-Aminoadipate 6-semialdehyde. N6-(L-1,3-Dicarboxypropyl)-L-lysine + NADP+ + H2O <=> L-Glutamate + L-2-Aminoadipate 6-semialdehyde + NADPH + H+ (R02315, EC 1.5.1.10). Catalysed by spermidine synthase / saccharopine dehydrogenase (NADP+, L-glutamate-forming): Moror_16977.
L-Pipecolate => (S)-2,3,4,5-Tetrahydropyridine-2-carboxylate. L-Pipecolate + Oxygen <=> (S)-2,3,4,5-Tetrahydropyridine-2-carboxylate + Hydrogen peroxide (R02204, EC 1.5.3.7). Catalysed by sarcosine oxidase / L-pipecolate oxidase: Moror_1550.
Protein lysine => Protein N6-methyl-L-lysine. Protein lysine + S-Adenosyl-L-methionine <=> Protein N6-methyl-L-lysine + S-Adenosyl-L-homocysteine (R03875, EC 2.1.1.354, 2.1.1.355, 2.1.1.359, 2.1.1.360). Catalysed by [histone H3]-lysine9 N-trimethyltransferase SUV39H: Moror_11412, Moror_2531; [histone H3]-lysine4 N-trimethyltransferase SETD1: Moror_10709; [histone H3]-lysine79 N-trimethyltransferase: Moror_12676; [histone H3]-lysine36 N-trimethyltransferase: Moror_6735.
Protein N6-methyl-L-lysine => Protein N6,N6-dimethyl-L-lysine. S-Adenosyl-L-methionine + Protein N6-methyl-L-lysine <=> S-Adenosyl-L-homocysteine + Protein N6,N6-dimethyl-L-lysine (R04866, EC 2.1.1.354, 2.1.1.355, 2.1.1.359, 2.1.1.360, 2.1.1.362). Catalysed by [histone H3]-lysine9 N-trimethyltransferase SUV39H: Moror_11412, Moror_2531; [histone H3]-lysine4 N-trimethyltransferase SETD1: Moror_10709; [histone H3]-lysine79 N-trimethyltransferase: Moror_12676; [histone H4]-N-methyl-L-lysine20 N-methyltransferase: Moror_6353; [histone H3]-lysine36 N-trimethyltransferase: Moror_6735.
Protein N6,N6-dimethyl-L-lysine => Protein N6,N6,N6-trimethyl-L-lysine. S-Adenosyl-L-methionine + Protein N6,N6-dimethyl-L-lysine <=> S-Adenosyl-L-homocysteine + Protein N6,N6,N6-trimethyl-L-lysine (R04867, EC 2.1.1.354, 2.1.1.355, 2.1.1.359, 2.1.1.360). Catalysed by [histone H3]-lysine9 N-trimethyltransferase SUV39H: Moror_11412, Moror_2531; [histone H3]-lysine4 N-trimethyltransferase SETD1: Moror_10709; [histone H3]-lysine79 N-trimethyltransferase: Moror_12676; [histone H3]-lysine36 N-trimethyltransferase: Moror_6735.
N6,N6,N6-Trimethyl-L-lysine => (3S)-3-Hydroxy-N6,N6,N6-trimethyl-L-lysine. N6,N6,N6-Trimethyl-L-lysine + 2-Oxoglutarate + Oxygen <=> (3S)-3-Hydroxy-N6,N6,N6-trimethyl-L-lysine + Succinate + CO2 (R03451, EC 1.14.11.8). Catalysed by trimethyllysine dioxygenase: Moror_4598.
4-Trimethylammoniobutanal => 4-Trimethylammoniobutanoate. 4-Trimethylammoniobutanal + NAD+ + H2O <=> 4-Trimethylammoniobutanoate + NADH + H+ (R03283, EC 1.2.1.3). Catalysed by aldehyde dehydrogenase (NAD+): Moror_17523, Moror_14154, Moror_16620, Moror_3161, Moror_1794, Moror_13156, Moror_14806, Moror_8849, Moror_7176; aldehyde dehydrogenase family 7 member A1: Moror_10706.
4-Trimethylammoniobutanoate => Carnitine. 4-Trimethylammoniobutanoate + 2-Oxoglutarate + Oxygen <=> Carnitine + Succinate + CO2 (R02397, EC 1.14.11.1). Catalysed by gamma-butyrobetaine dioxygenase: Moror_3187.
